CDP-diacylglycerol degradation in Alsobacter soli

Class: Phospholipid metabolism. Proteins placed by automatic annotation (unreviewed entries).

Sub-pathway: phosphatidate from CDP-diacylglycerol
Step 1 of 1: CDP-diacylglycerol diphosphatase (EC 3.6.1.26). Genes: SLNSH_03235 (A0A2T1HXA0)
  a CDP-1,2-diacyl-sn-glycerol + H2O = a 1,2-diacyl-sn-glycero-3-phosphate + CMP + 2 H(+) [RHEA:15221]
